Organism: Erigeron canadensis
Source: MapMan bin assignment (PLAZA 5.0)

Genes assigned to this bin (2):
- ECA246G0036
- ECA246G2584

MapMan bin: Lipid metabolism > sphingolipid biosynthesis > serine C-palmitoyltransferase complex > catalytic subunit LCB2
Identifier: 5.4.1.2
Parent bin: Lipid metabolism > sphingolipid biosynthesis > serine C-palmitoyltransferase complex
